Organism: Physcomitrium patens
Source: MapMan bin assignment (MapMan 3, cosmoss V1.6)

Transketolase (4):
Pp1s120_127V6.1 Pp1s120_164V6.1 Pp1s213_103V6.1 Pp1s72_25V6.1

Transaldolase (4):
Pp1s159_68V6.1 Pp1s159_68V6.2 Pp1s159_68V6.3 Pp1s291_43V6.1

Ribulose-phosphate 3-epimerase (1):
Pp1s3_460V6.1

Ribose 5-phosphate isomerase (3):
Pp1s106_185V6.1, Pp1s15_182V6.1, Pp1s218_93V6.1

MapMan bin: OPP > non-reductive PP
Identifier: 7.2
Parent bin: OPP
Child terms with annotated genes: OPP > non-reductive PP > transketolase (4); OPP > non-reductive PP > transaldolase (4); OPP > non-reductive PP > ribulose-phosphate 3-epimerase (1); OPP > non-reductive PP > ribose 5-phosphate isomerase (3)
